Anaplerotic Reactions in Acholeplasma laidlawii PG 8A
Subsystem of EMBL GEMs Acholeplasma laidlawii PG 8A, a genome-scale metabolic model of Acholeplasma laidlawii PG 8A. It holds 3 reactions and 1 gene.
The model file names no subsystems; reactions are grouped by the subsystem or pathway that their identifiers have in BiGG, VMH, KEGG or MetaCyc, so a group may be only a fragment of its pathway.

1. Inorganic diphosphatase (PPA), EC 3.6.1.1
   H2O + Diphosphate -> H+ + 2 Phosphate  (cytosol)
   Genes: WP_012242648.1

2. Inorganic triphosphatase (PPA2), EC 3.6.1.25
   H2O + Inorganic triphosphate -> H+ + Phosphate + Diphosphate  (cytosol)
   Genes: WP_012242648.1

3. Phosphoenolpyruvate carboxykinase (PPCK), EC 4.1.1.49
   ATP + Oxaloacetate -> ADP + CO2 + Phosphoenolpyruvate  (cytosol)